Organism: Calamus simplicifolius
Source: MapMan bin assignment (PLAZA 5.0)

Genes assigned to this bin (5):
CALSI_Maker00011987 CALSI_Maker00029622 CALSI_Maker00033916 CALSI_Maker00045543 CALSI_Maker00050045

MapMan bin: RNA biosynthesis > RNA polymerase II-dependent transcription > transcription termination > R-loop removal > R-loop reader protein (ALBA1/2)
Identifier: 15.3.6.2.1
Parent bin: RNA biosynthesis > RNA polymerase II-dependent transcription > transcription termination > R-loop removal
